# Amino acid metabolism > biosynthesis > pyruvate family > pyruvate-derived amino acids > ketol-acid reductoisomerase

Organism: Solanum tuberosum
Source: MapMan bin assignment (PLAZA 5.0)

Genes assigned to this bin (2):
- LOC102601054 (ketol-acid reductoisomerase, chloroplastic-like)
- LOC102595769 (ketol-acid reductoisomerase, chloroplastic)

Identifier: 4.1.3.2.2
Parent bin: Amino acid metabolism > biosynthesis > pyruvate family > pyruvate-derived amino acids
